# Porphyrin metabolism - Roseitalea porphyridii
KEGG pathway rpod00860
Organism: Roseitalea porphyridii (Prokaryotes > Bacteria > Alphaproteobacteria > Roseitalea)
The steps and any description are KEGG's general ones. This genome's genes are matched to them by orthology.
Class: Metabolism > Metabolism of cofactors and vitamins

Porphyrins are a group of chemical compounds with the backbone ring structure consisting of four linked pyrrole units. Metal complexes of porphyrins, as well as those of corrinoids with the one-carbon shorter ring structure, play important biological roles. They include iron-containing heme, magnesium-containing chlorophyll, nickel-containing coenzyme F430 and cobalt-containing cobamide (such as vitamin B12 coenzyme) as shown in this map.

Cobalamin biosynthesis, anaerobic, uroporphyrinogen III => sirohydrochlorin => cobyrinate a,c-diamide (module M00924, partly present):
(1) Uroporphyrinogen III => Precorrin 2. 2 S-Adenosyl-L-methionine + Uroporphyrinogen III <=> 2 S-Adenosyl-L-homocysteine + Precorrin 2 (R03194, EC 2.1.1.107). Catalysed by uroporphyrin-III C-methyltransferase / precorrin-2 dehydrogenase / sirohydrochlorin ferrochelatase: cobA (E0E05_05005); uroporphyrin-III C-methyltransferase: cobA (E0E05_12410).
(2) Precorrin 2 => Sirohydrochlorin. Precorrin 2 + NAD+ <=> Sirohydrochlorin + NADH + H+ (R03947, EC 1.3.1.76). Catalysed by uroporphyrin-III C-methyltransferase / precorrin-2 dehydrogenase / sirohydrochlorin ferrochelatase: cobA.
(3) Sirohydrochlorin => Cobalt-sirohydrochlorin. Sirohydrochlorin + Cobalt ion <=> Cobalt-sirohydrochlorin + 2 H+ (R05807, EC 4.99.1.3). Catalysed by sirohydrochlorin cobaltochelatase: E0E05_12485.
(4) Cobalt-sirohydrochlorin => Cobalt-factor III. Cobalt-sirohydrochlorin + S-Adenosyl-L-methionine <=> Cobalt-factor III + S-Adenosyl-L-homocysteine (R05808, EC 2.1.1.151). Catalysed by precorrin-2/cobalt-factor-2 C20-methyltransferase: cobI (E0E05_12470).
(5) Cobalt-factor III => Cobalt-precorrin 4. S-Adenosyl-L-methionine + Cobalt-factor III + Reduced acceptor <=> S-Adenosyl-L-homocysteine + Cobalt-precorrin 4 + Acceptor (R11580, EC 2.1.1.272). Catalysed by cobalt-precorrin 5A hydrolase / cobalt-factor III methyltransferase / precorrin-3B C17-methyltransferase: cobJ (E0E05_12465).
(6) Cobalt-precorrin 4 => Cobalt-precorrin 5A. Cobalt-precorrin 4 + S-Adenosyl-L-methionine <=> Cobalt-precorrin 5A + S-Adenosyl-L-homocysteine (R05810, EC 2.1.1.271). Catalysed by precorrin-4/cobalt-precorrin-4 C11-methyltransferase: cobM (E0E05_12450).
(7) Cobalt-precorrin 5A => Cobalt-precorrin 5B. Cobalt-precorrin 5A + H2O <=> Cobalt-precorrin 5B + Acetaldehyde (R07772, EC 3.7.1.12). Catalysed by cobalt-precorrin 5A hydrolase / cobalt-factor III methyltransferase / precorrin-3B C17-methyltransferase: cobJ.
(8) Cobalt-precorrin 5B => Cobalt-precorrin 6. Cobalt-precorrin 5B + S-Adenosyl-L-methionine <=> Cobalt-precorrin 6 + S-Adenosyl-L-homocysteine (R07773, EC 2.1.1.195). Catalysed by cobalt-precorrin-5B (C1)-methyltransferase: E0E05_12415.
(9) Cobalt-precorrin 6 => Cobalt-dihydro-precorrin 6. Cobalt-precorrin 6 + NADH + H+ <=> Cobalt-dihydro-precorrin 6 + NAD+ (R05812, EC 1.3.1.106). Catalysed by precorrin-6A/cobalt-precorrin-6A reductase: E0E05_12420.
(10) Cobalt-dihydro-precorrin 6 => Cobalt-precorrin 7. Cobalt-dihydro-precorrin 6 + S-Adenosyl-L-methionine <=> Cobalt-precorrin 7 + S-Adenosyl-L-homocysteine + CO2 (R07774, EC 2.1.1.196). Catalysed by precorrin-6B C5,15-methyltransferase / cobalt-precorrin-6B C5,C15-methyltransferase: cbiE (E0E05_12475).
(11) Cobalt-precorrin 7 => Cobalt-precorrin 8. Cobalt-precorrin 7 + S-Adenosyl-L-methionine <=> Cobalt-precorrin 8 + S-Adenosyl-L-homocysteine (R07775, EC 2.1.1.289). Catalysed by precorrin-6B C5,15-methyltransferase / cobalt-precorrin-6B C5,C15-methyltransferase: cbiE.
(12) Cobalt-precorrin 8 <=> Cobyrinate (R05814, EC 5.4.99.60). Catalysed by precorrin-8X/cobalt-precorrin-8 methylmutase: cobH (E0E05_12480).
(13) Cobyrinate => Cob(II)yrinate a,c diamide. Cobyrinate + 2 L-Glutamine + 2 ATP + 2 H2O <=> Cob(II)yrinate a,c diamide + 2 L-Glutamate + 2 ADP + 2 Orthophosphate (R05815, EC 6.3.5.11). Catalysed by cobyrinic acid a,c-diamide synthase: E0E05_12405.

Heme biosynthesis, plants and bacteria, glutamate => heme (module M00121, partly present):
(1) L-Glutamate => L-Glutamyl-tRNA(Glu). tRNA(Glu) + L-Glutamate + ATP <=> L-Glutamyl-tRNA(Glu) + Diphosphate + AMP (R05578, EC 6.1.1.17). Catalysed by glutamyl-tRNA synthetase: E0E05_08780, E0E05_10730.
(2) L-Glutamyl-tRNA(Glu) => (S)-4-Amino-5-oxopentanoate. Reaction R04109. No gene is listed for this step.
(3) (S)-4-Amino-5-oxopentanoate => 5-Aminolevulinate. 5-Aminolevulinate <=> (S)-4-Amino-5-oxopentanoate (R02272, EC 5.4.3.8). Catalysed by glutamate-1-semialdehyde 2,1-aminomutase: E0E05_09415, E0E05_09075.
(4) 5-Aminolevulinate => Porphobilinogen. 2 5-Aminolevulinate <=> Porphobilinogen + 2 H2O (R00036, EC 4.2.1.24). Catalysed by porphobilinogen synthase: hemB (E0E05_06930).
(5) Porphobilinogen => Hydroxymethylbilane. 4 Porphobilinogen + H2O <=> Hydroxymethylbilane + 4 Ammonia (R00084, EC 2.5.1.61). Catalysed by hydroxymethylbilane synthase: hemC (E0E05_16930).
(6) Hydroxymethylbilane => Uroporphyrinogen III. Hydroxymethylbilane <=> Uroporphyrinogen III + H2O (R03165, EC 4.2.1.75). Catalysed by uroporphyrinogen-III synthase: E0E05_16925.
(7) Uroporphyrinogen III => Coproporphyrinogen III. Uroporphyrinogen III <=> Coproporphyrinogen III + 4 CO2 (R03197, EC 4.1.1.37). Catalysed by uroporphyrinogen decarboxylase: E0E05_00835.
(8) Coproporphyrinogen III => Protoporphyrinogen IX. Coproporphyrinogen III + Oxygen <=> Protoporphyrinogen IX + 2 CO2 + 2 H2O (R03220, EC 1.3.3.3). Catalysed by coproporphyrinogen III oxidase: E0E05_13855. Alternatively: Coproporphyrinogen III + 2 S-Adenosyl-L-methionine <=> Protoporphyrinogen IX + 2 CO2 + 2 L-Methionine + 2 5'-Deoxyadenosine (R06895, EC 1.3.98.3). Catalysed by oxygen-independent coproporphyrinogen III oxidase: hemN (E0E05_11970).
(9) Protoporphyrinogen IX => Protoporphyrin. Protoporphyrinogen IX + 3 Quinone <=> Protoporphyrin + 3 Hydroquinone (R09489, EC 1.3.5.3). Catalysed by menaquinone-dependent protoporphyrinogen oxidase: E0E05_08450. Alternatively: Protoporphyrinogen IX + 3 Acceptor <=> Protoporphyrin + 3 Reduced acceptor (R12605, EC 1.3.99.-). Catalysed by protoporphyrinogen IX oxidase: hemJ (E0E05_00830).
(10) Protoporphyrin => Heme. Protoporphyrin + Fe2+ <=> Heme + 2 H+ (R00310, EC 4.98.1.1). Catalysed by protoporphyrin/coproporphyrin ferrochelatase: E0E05_14690.

Cobalamin biosynthesis, cobyrinate a,c-diamide => cobalamin (module M00122, partly present):
(1) Cob(II)yrinate a,c diamide => Adenosyl cobyrinate a,c diamide. 2 ATP + 2 Cob(II)yrinate a,c diamide + [Reduced NADPH---hemoprotein reductase] <=> 2 Triphosphate + 2 Adenosyl cobyrinate a,c diamide + [Oxidized NADPH---hemoprotein reductase] (R12184, EC 2.5.1.17). Catalysed by cob(I)alamin adenosyltransferase: E0E05_15570; cob(I)alamin adenosyltransferase: cobO (E0E05_12510).
(2) Adenosyl cobyrinate a,c diamide => Adenosyl cobyrinate hexaamide. Adenosyl cobyrinate a,c diamide + 4 L-Glutamine + 4 ATP + 4 H2O <=> Adenosyl cobyrinate hexaamide + 4 L-Glutamate + 4 Orthophosphate + 4 ADP (R05225, EC 6.3.5.10). Catalysed by adenosylcobyric acid synthase: E0E05_12540.
(3) Adenosyl cobyrinate hexaamide => Adenosyl cobinamide. ATP + Adenosyl cobyrinate hexaamide + (R)-1-Aminopropan-2-ol <=> ADP + Orthophosphate + Adenosyl cobinamide (R07302, EC 6.3.1.10). Catalysed by cobalamin biosynthesis protein CobC: E0E05_12400; adenosylcobinamide-phosphate synthase: E0E05_12395.
(4) Adenosyl cobinamide => Adenosyl cobinamide phosphate. Adenosyl cobinamide + ATP <=> Adenosyl cobinamide phosphate + ADP (R05221, EC 2.7.1.156). Catalysed by adenosylcobinamide kinase / adenosylcobinamide-phosphate guanylyltransferase: cobU (E0E05_12530). Alternatively: Adenosyl cobinamide + GTP <=> Adenosyl cobinamide phosphate + GDP (R06558, EC 2.7.1.156). Catalysed by adenosylcobinamide kinase / adenosylcobinamide-phosphate guanylyltransferase: cobU.
  Alternative to steps 3-4: Adenosyl cobyrinate hexaamide => Adenosyl cobinamide phosphate. Adenosyl cobyrinate hexaamide + D-1-Aminopropan-2-ol O-phosphate + ATP <=> Adenosyl cobinamide phosphate + ADP + Orthophosphate (R06529, EC 6.3.1.10). Catalysed by cobalamin biosynthesis protein CobC: E0E05_12400; adenosylcobinamide-phosphate synthase: E0E05_12395.
(5) Adenosyl cobinamide phosphate => Adenosine-GDP-cobinamide. Adenosyl cobinamide phosphate + GTP <=> Adenosine-GDP-cobinamide + Diphosphate (R05222, EC 2.7.7.62). Catalysed by adenosylcobinamide kinase / adenosylcobinamide-phosphate guanylyltransferase: cobU.
(6) New starting compound: Dimethylbenzimidazole => N1-(5-Phospho-alpha-D-ribosyl)-5,6-dimethylbenzimidazole. Nicotinate D-ribonucleotide + Dimethylbenzimidazole <=> Nicotinate + N1-(5-Phospho-alpha-D-ribosyl)-5,6-dimethylbenzimidazole + H+ (R04148, EC 2.4.2.21). Catalysed by nicotinate-nucleotide--dimethylbenzimidazole phosphoribosyltransferase: cobT (E0E05_10980).
(7) N1-(5-Phospho-alpha-D-ribosyl)-5,6-dimethylbenzimidazole => alpha-Ribazole. Reaction R04594. No gene is listed for this step.
(8) Adenosine-GDP-cobinamide + alpha-Ribazole => Cobamide coenzyme. Cobamide coenzyme + GMP <=> Adenosine-GDP-cobinamide + alpha-Ribazole (R05223, EC 2.7.8.26). Catalysed by adenosylcobinamide-GDP ribazoletransferase: E0E05_10985.

Cobalamin biosynthesis, aerobic, uroporphyrinogen III => precorrin 2 => cobyrinate a,c-diamide (module M00925, partly present):
(1) Uroporphyrinogen III => Precorrin 2. Reaction R03194 (cobA), as in step 1 of module M00924.
(2) Precorrin 2 => Precorrin 3A. S-Adenosyl-L-methionine + Precorrin 2 <=> S-Adenosyl-L-homocysteine + Precorrin 3A + H+ (R03948, EC 2.1.1.130). Catalysed by precorrin-2/cobalt-factor-2 C20-methyltransferase: cobI.
(3) Precorrin 3A => Precorrin 3B. Reaction R05217. No gene is listed for this step.
(4) Precorrin 3B => Precorrin 4. S-Adenosyl-L-methionine + Precorrin 3B <=> S-Adenosyl-L-homocysteine + Precorrin 4 (R05180, EC 2.1.1.131). Catalysed by cobalt-precorrin 5A hydrolase / cobalt-factor III methyltransferase / precorrin-3B C17-methyltransferase: cobJ.
(5) Precorrin 4 => Precorrin 5. S-Adenosyl-L-methionine + Precorrin 4 <=> S-Adenosyl-L-homocysteine + Precorrin 5 (R05181, EC 2.1.1.133). Catalysed by precorrin-4/cobalt-precorrin-4 C11-methyltransferase: cobM.
(6) Precorrin 5 => Precorrin 6X. Reaction R05219. No gene is listed for this step.
(7) Precorrin 6X => Precorrin 6Y. Precorrin 6Y + NADP+ <=> Precorrin 6X + NADPH + H+ (R05150, EC 1.3.1.54). Catalysed by precorrin-6A/cobalt-precorrin-6A reductase: E0E05_12420.
(8) Precorrin 6Y => Precorrin 8X. 2 S-Adenosyl-L-methionine + Precorrin 6Y <=> 2 S-Adenosyl-L-homocysteine + Precorrin 8X + CO2 (R05149, EC 2.1.1.132). Catalysed by precorrin-6B C5,15-methyltransferase / cobalt-precorrin-6B C5,C15-methyltransferase: cbiE.
(9) Precorrin 8X <=> Hydrogenobyrinate (R05177, EC 5.4.99.61). Catalysed by precorrin-8X/cobalt-precorrin-8 methylmutase: cobH.
(10) Hydrogenobyrinate => Hydrogenobyrinate a,c diamide. Hydrogenobyrinate + 2 L-Glutamine + 2 ATP + 2 H2O <=> Hydrogenobyrinate a,c diamide + 2 Orthophosphate + 2 L-Glutamate + 2 ADP (R05224, EC 6.3.5.9). Catalysed by cobyrinic acid a,c-diamide synthase: E0E05_12405.
(11) Hydrogenobyrinate a,c diamide => Cob(II)yrinate a,c diamide. Hydrogenobyrinate a,c diamide + Cobalt ion + ATP + H2O <=> Cob(II)yrinate a,c diamide + Orthophosphate + ADP + H+ (R05227, EC 6.6.1.2). Catalysed by cobaltochelatase CobN: cobN (E0E05_12520); cobaltochelatase CobS: cobS (E0E05_00525); cobaltochelatase CobT: cobT (E0E05_00540).

Further reactions:
  Coproporphyrin III => Fe-coproporphyrin III. Fe-coproporphyrin III + 2 H+ <=> Coproporphyrin III + Fe2+ (R11329, EC 4.99.1.9). Catalysed by protoporphyrin/coproporphyrin ferrochelatase: E0E05_14690.
  Glycine => 5-Aminolevulinate. Succinyl-CoA + Glycine <=> 5-Aminolevulinate + CoA + CO2 (R00830, EC 2.3.1.37). Catalysed by 5-aminolevulinate synthase: hemA (E0E05_11840), hemA (E0E05_05010).
  Sirohydrochlorin => Siroheme. Siroheme + 2 H+ <=> Fe2+ + Sirohydrochlorin (R02864, EC 4.99.1.4). Catalysed by uroporphyrin-III C-methyltransferase / precorrin-2 dehydrogenase / sirohydrochlorin ferrochelatase: cobA.
  Cob(I)yrinate a,c diamide => Adenosyl cobyrinate a,c diamide. Cob(I)yrinate a,c diamide + ATP <=> Adenosyl cobyrinate a,c diamide + Triphosphate (R05220, EC 2.5.1.17). Catalysed by cob(I)alamin adenosyltransferase: E0E05_15570; cob(I)alamin adenosyltransferase: cobO.
  Uroporphyrinogen I => Coproporphyrinogen I. Uroporphyrinogen I <=> Coproporphyrinogen I + 4 CO2 (R04972, EC 4.1.1.37). Catalysed by uroporphyrinogen decarboxylase: E0E05_00835.
  Protoporphyrin => Magnesium protoporphyrin. ATP + Protoporphyrin + Magnesium cation + H2O <=> ADP + Orthophosphate + Magnesium protoporphyrin + 2 H+ (R03877, EC 6.6.1.1). Catalysed by magnesium chelatase subunit H: E0E05_11890; magnesium chelatase subunit D: E0E05_11745; magnesium chelatase subunit I: bchI (E0E05_11740).
  Magnesium protoporphyrin => Magnesium protoporphyrin monomethyl ester. S-Adenosyl-L-methionine + Magnesium protoporphyrin <=> S-Adenosyl-L-homocysteine + Magnesium protoporphyrin monomethyl ester (R04237, EC 2.1.1.11). Catalysed by magnesium-protoporphyrin O-methyltransferase: E0E05_11880.
  Magnesium protoporphyrin monomethyl ester => 13(1)-Hydroxy-magnesium-protoporphyrin IX 13-monomethyl ester. Magnesium protoporphyrin monomethyl ester + NADPH + H+ + Oxygen <=> 13(1)-Hydroxy-magnesium-protoporphyrin IX 13-monomethyl ester + NADP+ + H2O (R06265, EC 1.14.13.81). Catalysed by magnesium-protoporphyrin IX monomethyl ester (oxidative) cyclase: acsF (E0E05_11850).
  13(1)-Hydroxy-magnesium-protoporphyrin IX 13-monomethyl ester => 13(1)-Oxo-magnesium-protoporphyrin IX 13-monomethyl ester. 13(1)-Hydroxy-magnesium-protoporphyrin IX 13-monomethyl ester + NADPH + H+ + Oxygen <=> 13(1)-Oxo-magnesium-protoporphyrin IX 13-monomethyl ester + NADP+ + 2 H2O (R06266, EC 1.14.13.81). Catalysed by magnesium-protoporphyrin IX monomethyl ester (oxidative) cyclase: acsF.
  13(1)-Oxo-magnesium-protoporphyrin IX 13-monomethyl ester => Divinylprotochlorophyllide. 13(1)-Oxo-magnesium-protoporphyrin IX 13-monomethyl ester + NADPH + H+ + Oxygen <=> Divinylprotochlorophyllide + NADP+ + 2 H2O (R06267, EC 1.14.13.81). Catalysed by magnesium-protoporphyrin IX monomethyl ester (oxidative) cyclase: acsF.
  Divinylprotochlorophyllide => Protochlorophyllide. Divinylprotochlorophyllide + 2 H+ <=> Protochlorophyllide (R06271). Catalysed by divinyl protochlorophyllide a 8-vinyl-reductase: bchJ (E0E05_16700).
  Chlorophyllide => Chlorophyll a. Chlorophyllide + Phytyl diphosphate <=> Chlorophyll a + Diphosphate (R06284, EC 2.5.1.62). Catalysed by chlorophyll/bacteriochlorophyll a synthase: chlG (E0E05_11920).
  Chlorophyllide => 3-Vinylbacteriochlorophyllide a. Chlorophyllide + 2 Reduced ferredoxin + ATP + H2O + 2 H+ <=> 3-Vinylbacteriochlorophyllide a + 2 Oxidized ferredoxin + ADP + Orthophosphate (R09053, EC 1.3.7.15). Catalysed by 3,8-divinyl chlorophyllide a/chlorophyllide a reductase subunit X: E0E05_11790; 3,8-divinyl chlorophyllide a/chlorophyllide a reductase subunit Y: bchY (E0E05_11795); 3,8-divinyl chlorophyllide a/chlorophyllide a reductase subunit Z: bchZ (E0E05_11800).
  3-Vinylbacteriochlorophyllide a => 3-Hydroxyethylbacteriochlorophyllide a. 3-Vinylbacteriochlorophyllide a + H2O <=> 3-Hydroxyethylbacteriochlorophyllide a (R09054, EC 4.2.1.165). Catalysed by 3-vinyl bacteriochlorophyllide hydratase: bchF (E0E05_11905).
  3-Hydroxyethylbacteriochlorophyllide a => Bacteriochlorophyllide a. 3-Hydroxyethylbacteriochlorophyllide a + NAD+ <=> Bacteriochlorophyllide a + NADH + H+ (R09055, EC 1.1.1.396). Catalysed by bacteriochlorophyllide a dehydrogenase: bchC (E0E05_11785).
  Bacteriochlorophyllide b => Geranylgeranyl bacteriochlorophyllide b. Bacteriochlorophyllide b + Geranylgeranyl diphosphate <=> Geranylgeranyl bacteriochlorophyllide b + Diphosphate (R11517, EC 2.5.1.133). Catalysed by chlorophyll/bacteriochlorophyll a synthase: chlG.
  Geranylgeranyl bacteriochlorophyllide b => Bacteriochlorophyll b. Geranylgeranyl bacteriochlorophyllide b + 3 NADPH + 3 H+ <=> Bacteriochlorophyll b + 3 NADP+ (R11518, EC 1.3.1.111). Catalysed by geranylgeranyl diphosphate/geranylgeranyl-bacteriochlorophyllide a reductase: E0E05_11930.
  Bacteriochlorophyllide a => Geranylgeranyl bacteriochlorophyllide a. Geranylgeranyl diphosphate + Bacteriochlorophyllide a <=> Geranylgeranyl bacteriochlorophyllide a + Diphosphate (R11514, EC 2.5.1.133). Catalysed by chlorophyll/bacteriochlorophyll a synthase: chlG.
  Geranylgeranyl bacteriochlorophyllide a => Bacteriochlorophyll a. Bacteriochlorophyll a + 3 NADP+ <=> Geranylgeranyl bacteriochlorophyllide a + 3 NADPH + 3 H+ (R11226, EC 1.3.1.111). Catalysed by geranylgeranyl diphosphate/geranylgeranyl-bacteriochlorophyllide a reductase: E0E05_11930.
  Chlorophyllide => 3-Hydroxyethylchlorophyllide a. Chlorophyllide + H2O <=> 3-Hydroxyethylchlorophyllide a (R09059, EC 4.2.1.165). Catalysed by 3-vinyl bacteriochlorophyllide hydratase: bchF.
  3-Hydroxyethylchlorophyllide a => 3-Hydroxyethylbacteriochlorophyllide a. 3-Hydroxyethylchlorophyllide a + 2 Reduced ferredoxin + ATP + H2O + 2 H+ <=> 3-Hydroxyethylbacteriochlorophyllide a + 2 Oxidized ferredoxin + ADP + Orthophosphate (R09060, EC 1.3.7.15). Catalysed by 3,8-divinyl chlorophyllide a/chlorophyllide a reductase subunit X: E0E05_11790; 3,8-divinyl chlorophyllide a/chlorophyllide a reductase subunit Y: bchY; 3,8-divinyl chlorophyllide a/chlorophyllide a reductase subunit Z: bchZ.
  Chlorophyllide b => Chlorophyll b. Chlorophyllide b + Phytyl diphosphate <=> Chlorophyll b + Diphosphate (R09067, EC 2.5.1.62). Catalysed by chlorophyll/bacteriochlorophyll a synthase: chlG.
  Protochlorophyllide => Chlorophyllide. Chlorophyllide + Oxidized ferredoxin + 2 ADP + 2 Orthophosphate <=> Protochlorophyllide + Reduced ferredoxin + 2 ATP + 2 H2O (R06282, EC 1.3.7.7). Catalysed by light-independent protochlorophyllide reductase subunit L: E0E05_11885; light-independent protochlorophyllide reductase subunit N: E0E05_11900; light-independent protochlorophyllide reductase subunit B: E0E05_11895.
  13(1)-Oxo-magnesium-protoporphyrin IX 13-monomethyl ester => Divinylprotochlorophyllide. 13(1)-Oxo-magnesium-protoporphyrin IX 13-monomethyl ester + S-Adenosyl-L-methionine <=> Divinylprotochlorophyllide + 5'-Deoxyadenosine + L-Methionine (R06270, EC 1.21.98.3). Catalysed by anaerobic magnesium-protoporphyrin IX monomethyl ester cyclase: bchE (E0E05_16695).
  13(1)-Hydroxy-magnesium-protoporphyrin IX 13-monomethyl ester => 13(1)-Oxo-magnesium-protoporphyrin IX 13-monomethyl ester. 13(1)-Hydroxy-magnesium-protoporphyrin IX 13-monomethyl ester + S-Adenosyl-L-methionine <=> 13(1)-Oxo-magnesium-protoporphyrin IX 13-monomethyl ester + 5'-Deoxyadenosine + L-Methionine (R06269, EC 1.21.98.3). Catalysed by anaerobic magnesium-protoporphyrin IX monomethyl ester cyclase: bchE.
  Magnesium protoporphyrin monomethyl ester => 13(1)-Hydroxy-magnesium-protoporphyrin IX 13-monomethyl ester. Magnesium protoporphyrin monomethyl ester + S-Adenosyl-L-methionine + H2O <=> 13(1)-Hydroxy-magnesium-protoporphyrin IX 13-monomethyl ester + 5'-Deoxyadenosine + L-Methionine (R06268, EC 1.21.98.3). Catalysed by anaerobic magnesium-protoporphyrin IX monomethyl ester cyclase: bchE.
  Fe2+ => Fe3+. Oxygen + 4 Fe2+ + 4 H+ <=> 4 Fe3+ + 2 H2O (R00078, EC 1.16.3.1). Catalysed by bacterioferritin: bfr (E0E05_09675).
  Heme => Heme O. Heme + H2O + trans,trans-Farnesyl diphosphate <=> Heme O + Diphosphate (R07411, EC 2.5.1.141). Catalysed by heme o synthase: E0E05_04830.
  Heme O => Heme A. Heme O + H2O + 2 Acceptor <=> Heme A + 2 Reduced acceptor (R07412, EC 1.17.99.9). Catalysed by heme a synthase: E0E05_07080.
  Heme => Biliverdin-IX-delta + Fe2+. Heme + 3 Reduced acceptor + 3 Oxygen <=> Biliverdin-IX-delta + CO + Fe2+ + 3 Acceptor + 3 H2O (R11816, EC 1.14.99.58). Catalysed by heme oxygenase (biliverdin-IX-beta and delta-forming): E0E05_14005.
  Heme => Biliverdin-IX-beta + Fe2+. Heme + 3 Reduced acceptor + 3 Oxygen <=> Biliverdin-IX-beta + CO + Fe2+ + 3 Acceptor + 3 H2O (R11817, EC 1.14.99.58). Catalysed by heme oxygenase (biliverdin-IX-beta and delta-forming): E0E05_14005.
  Cob(I)alamin => Cobamide coenzyme. ATP + Cob(I)alamin <=> Triphosphate + Cobamide coenzyme (R01492, EC 2.5.1.17). Catalysed by cob(I)alamin adenosyltransferase: E0E05_15570; cob(I)alamin adenosyltransferase: cobO.
  Cobinamide => Adenosyl cobinamide. ATP + Cobinamide <=> Triphosphate + Adenosyl cobinamide (R07268, EC 2.5.1.17). Catalysed by cob(I)alamin adenosyltransferase: E0E05_15570; cob(I)alamin adenosyltransferase: cobO.
